1,4-dihydroxy-2-naphthoate biosynthesis in Vibrio algicola

Class: Quinol/quinone metabolism. Proteins placed by automatic annotation (unreviewed entries).

Sub-pathway: 1,4-dihydroxy-2-naphthoate from chorismate
Step 1 of 7: isochorismate synthase (EC 5.4.4.2). Genes: menF (GFB47_07365, A0A5Q0TDQ4)
  chorismate = isochorismate [RHEA:18985]
Step 2 of 7: 2-succinyl-5-enolpyruvyl-6-hydroxy-3-cyclohexene-1-carboxylic-acid synthase (EC 2.2.1.9). Genes: menD (GFB47_07360, A0A5Q0TJN4)
  isochorismate + 2-oxoglutarate + H(+) = 5-enolpyruvoyl-6-hydroxy-2-succinyl-cyclohex-3-ene-1-carboxylate + CO2 [RHEA:25593]
Step 3 of 7: 2-succinyl-6-hydroxy-2,4-cyclohexadiene-1-carboxylate synthase (EC 4.2.99.20). Genes: menH (GFB47_07355, A0A5Q0TGE9)
  5-enolpyruvoyl-6-hydroxy-2-succinyl-cyclohex-3-ene-1-carboxylate = (1R,6R)-6-hydroxy-2-succinyl-cyclohexa-2,4-diene-1-carboxylate + pyruvate [RHEA:25597]
Step 4 of 7: o-succinylbenzoate synthase (EC 4.2.1.113). Genes: menC (GFB47_07350, A0A5Q0TH52)
  (1R,6R)-6-hydroxy-2-succinyl-cyclohexa-2,4-diene-1-carboxylate = 2-succinylbenzoate + H2O [RHEA:10196]
Step 6 of 7: 1,4-dihydroxy-2-naphthoyl-CoA synthase (EC 4.1.3.36). Genes: menB (GFB47_11745, A0A5Q0TIU2)
  2-succinylbenzoyl-CoA + H(+) = 1,4-dihydroxy-2-naphthoyl-CoA + H2O [RHEA:26562]
